Protein sumoylation in Jaapia argillacea MUCL 33604

Class: Protein modification. Proteins placed by automatic annotation (unreviewed entries).

Other members. Genes: JAAARDRAFT_133823 (A0A067PW48), JAAARDRAFT_29547 (A0A067Q905), JAAARDRAFT_95963 (A0A067QFI9)
